Organism: Rubrobacter tropicus. Proteins placed by automatic annotation (unreviewed entries).

Member: 3-isopropylmalate dehydratase (EC 4.2.1.33). Genes: leuC (GBA63_00690, A0A6G8Q4C7)
  (2R,3S)-3-isopropylmalate = (2S)-2-isopropylmalate [RHEA:32287]

Pathway: propanoate degradation (organic acid metabolism) in Rubrobacter tropicus.
